Mureine biosynthesis in Octadecabacter arcticus 238

Genome GCF_000155735.2 (Alphaproteobacteria); 11 of 11 orthologous groups present.

- MurA, UDP-N-acetylglucosamine enolpyruvyl transferase (COG0766; EC 2.5.1.7): OA238_RS13085 (WP_015495536.1, 423 aa)
- MurB, UDP-N-acetylmuramate dehydrogenase (COG0812; 1.3.1.98): OA238_RS14180 (WP_044038339.1, 309 aa)
- MurC, UDP-N-acetylmuramate-alanine ligase (COG0773; EC 6.3.2.8): OA238_RS14200 (WP_083906742.1, 471 aa)
- MurD, UDP-N-acetylmuramoylalanine-D-glutamate ligase (COG0771; EC 6.3.2.9): OA238_RS14225 (WP_015495699.1, 465 aa)
- MurE, UDP-N-acetylmuramyl tripeptide synthase (COG0769; EC 6.3.2.13): OA238_RS04255 (WP_015494225.1, 503 aa), OA238_RS18865 (WP_015496414.1, 957 aa), OA238_RS18870 (WP_187293073.1, 574 aa)
- MurF, UDP-N-acetylmuramyl pentapeptide synthase (COG0770; EC 6.3.2.10): OA238_RS04260 (WP_015494226.1, 494 aa)
- Rfe, UDP-N-acetylmuramyl pentapeptide phosphotransferase/UDP-N-acetylglucosamine-1-phosphate transferase (COG0472; EC 2.7.8.13): OA238_RS04265 (WP_015494227.1, 360 aa)
- MurG, UDP-N-acetylglucosamine:LPS N-acetylglucosamine transferase (COG0707; EC 2.4.1.227): OA238_RS14205 (WP_015495695.1, 369 aa)
- MurI, Glutamate racemase (COG0796; EC 5.1.1.3): OA238_RS06540 (WP_015494578.1, 269 aa)
- DdlA, D-alanine-D-alanine ligase (COG1181; EC 6.3.2.4): OA238_RS14175 (WP_015495692.1, 303 aa), OA238_RS18865 (WP_015496414.1, 957 aa)
- Alr, Alanine racemase (COG0787; EC 5.1.1.1): OA238_RS15485 (WP_015495892.1, 345 aa)
